# Photosynthesis > photophosphorylation > photosystem II > assembly > assembly factor (HCF106)

Organism: Arabidopsis thaliana
Source: MapMan bin assignment (PLAZA 5.0)

Genes assigned to this bin (1):
- HCF106 (Bacterial sec-independent translocation protein mttA/Hcf106)

Identifier: 1.1.1.3.4
Parent bin: Photosynthesis > photophosphorylation > photosystem II > assembly
